Pentose phosphate pathway in Dyella choica

Class: Carbohydrate degradation. Proteins placed by automatic annotation (unreviewed entries).

Sub-pathway: D-ribose 5-phosphate from D-ribulose 5-phosphate (non-oxidative stage)
Step 1 of 1: ribose-5-phosphate isomerase (EC 5.3.1.6). Genes: rpiA (EKH80_13275, A0A3S0Q456)
  aldehydo-D-ribose 5-phosphate = D-ribulose 5-phosphate [RHEA:14657]

Sub-pathway: D-glyceraldehyde 3-phosphate and beta-D-fructose 6-phosphate from D-ribose 5-phosphate and D-xylulose 5-phosphate (non-oxidative stage)
Step 2 of 3: transaldolase (EC 2.2.1.2). Genes: tal (EKH80_09905, A0A432M6R4)
  D-sedoheptulose 7-phosphate + D-glyceraldehyde 3-phosphate = D-erythrose 4-phosphate + beta-D-fructose 6-phosphate [RHEA:17053]

Sub-pathway: D-ribulose 5-phosphate from D-glucose 6-phosphate (oxidative stage)
Step 1 of 3: glucose-6-phosphate dehydrogenase (NADP(+)) (EC 1.1.1.49); glucose-6-phosphate dehydrogenase [NAD(P)(+)] (EC 1.1.1.363). Genes: zwf (EKH80_09920, A0A3S0RKR2), zwf (EKH80_11100, A0A432M6M6)
  D-glucose 6-phosphate + NADP(+) = 6-phospho-D-glucono-1,5-lactone + NADPH + H(+) [RHEA:15841]
Step 2 of 3: 6-phosphogluconolactonase (EC 3.1.1.31). Genes: pgl (EKH80_11095, A0A3S0PM15)
  6-phospho-D-glucono-1,5-lactone + H2O = 6-phospho-D-gluconate + H(+) [RHEA:12556]

Not placed at a step:
Other members. Genes: gnd (EKH80_09915, A0A3S0RKT3)
